Photosynthesis > photophosphorylation > chlororespiration > NADH dehydrogenase-like (NDH) complex > membrane subcomplex M
Lonicera japonica, MapMan bin assignment (PLAZA 5.0)

Identifier: 1.1.8.1.1
Parent bin: Photosynthesis > photophosphorylation > chlororespiration > NADH dehydrogenase-like (NDH) complex
Child terms with annotated genes: Photosynthesis > photophosphorylation > chlororespiration > NADH dehydrogenase-like (NDH) complex > membrane subcomplex M > component NdhA (1); Photosynthesis > photophosphorylation > chlororespiration > NADH dehydrogenase-like (NDH) complex > membrane subcomplex M > component NdhD (1); Photosynthesis > photophosphorylation > chlororespiration > NADH dehydrogenase-like (NDH) complex > membrane subcomplex M > component NdhF (1); Photosynthesis > photophosphorylation > chlororespiration > NADH dehydrogenase-like (NDH) complex > membrane subcomplex M > component NdhG (3)

Photosynthesis > photophosphorylation > chlororespiration > NADH dehydrogenase-like (NDH) complex > membrane subcomplex M > component NdhA (1):
Lju5009P0T26

Photosynthesis > photophosphorylation > chlororespiration > NADH dehydrogenase-like (NDH) complex > membrane subcomplex M > component NdhD (1):
- Lj2P1238T97

Photosynthesis > photophosphorylation > chlororespiration > NADH dehydrogenase-like (NDH) complex > membrane subcomplex M > component NdhF (1):
- Lj2P1238T72

Photosynthesis > photophosphorylation > chlororespiration > NADH dehydrogenase-like (NDH) complex > membrane subcomplex M > component NdhG (3):
Lj2P1238T112, Lju5009P0T52, Lj9P89T22
